# Mismatch repair - Pseudomonas qingdaonensis
KEGG pathway pqi03430
Organism: Pseudomonas qingdaonensis (Prokaryotes > Bacteria > other Gammaproteobacteria > Pseudomonas)
Derived from the reference map by orthology, which does not show that the pathway is active here.
Only part of this genome's gene assignments is listed here.
Class: Genetic Information Processing > Replication and repair

## Genes
  sbcB (KH389_21710): exodeoxyribonuclease I [K01141; EC 3.1.11.1]
  ligB (KH389_02085): NAD-dependent DNA ligase LigB [K01972; EC 6.5.1.2]
  ligA (KH389_08855): NAD-dependent DNA ligase LigA [K01972; EC 6.5.1.2]
  dnaE (KH389_06015): DNA polymerase III subunit alpha [K02337; EC 2.7.7.7]
  dnaN (KH389_00010): DNA polymerase III subunit beta [K02338; EC 2.7.7.7]
  KH389_05160: DNA polymerase III subunit chi [K02339; EC 2.7.7.7]
  KH389_23575: DNA polymerase III subunit delta [K02340; EC 2.7.7.7]
  KH389_19275: DNA polymerase III subunit delta' [K02341; EC 2.7.7.7]
  dnaQ (KH389_18040): DNA polymerase III subunit epsilon [K02342; EC 2.7.7.7]
  KH389_18360: 3'-5' exonuclease [K02342; EC 2.7.7.7]
  KH389_23430: 3'-5' exonuclease [K02342; EC 2.7.7.7]
  KH389_24900: 3'-5' exonuclease [K02342; EC 2.7.7.7]
  dnaX (KH389_08925): DNA polymerase III subunit gamma/tau [K02343; EC 2.7.7.7]
  KH389_07280: single-stranded DNA-binding protein [K03111]
  KH389_17650: single-stranded DNA-binding protein [K03111]
  KH389_24140: single-stranded DNA-binding protein [K03111]
  mutS (KH389_06105): DNA mismatch repair protein MutS [K03555]
  mutL (KH389_02430): DNA mismatch repair endonuclease MutL [K03572]
  KH389_05385: exodeoxyribonuclease VII large subunit [K03601; EC 3.1.11.6]
  KH389_23955: exodeoxyribonuclease VII small subunit [K03602; EC 3.1.11.6]
  KH389_26205: ATP-dependent helicase [K03657; EC 5.6.2.4]
  uvrD (KH389_26895): DNA helicase II [K03657; EC 5.6.2.4]
  KH389_01435: DNA adenine methylase [K06223; EC 2.1.1.72]
  KH389_07245: DNA adenine methylase [K06223; EC 2.1.1.72]
  recJ (KH389_05655): single-stranded-DNA-specific exonuclease RecJ [K07462; EC 3.1.-.-]
